CDP-diacylglycerol biosynthesis in Leucobacter denitrificans

Class: Phospholipid metabolism. Proteins placed by automatic annotation (unreviewed entries).

Sub-pathway: CDP-diacylglycerol from sn-glycerol 3-phosphate
Step 3 of 3: phosphatidate cytidylyltransferase (EC 2.7.7.41). Genes: H9L06_00535 (A0A7G9S4Z3)
  a 1,2-diacyl-sn-glycero-3-phosphate + CTP + H(+) = a CDP-1,2-diacyl-sn-glycerol + diphosphate [RHEA:16229]
